Protein biosynthesis > mRNA quality control > NMD Nonsense-Mediated Decay
Asparagus officinalis, MapMan bin assignment (PLAZA 5.0)

Identifier: 17.3.2
Parent bin: Protein biosynthesis > mRNA quality control
Child terms with annotated genes: Protein biosynthesis > mRNA quality control > NMD Nonsense-Mediated Decay > eRF1-eRF3 aberrant mRNA detection complex (3); Protein biosynthesis > mRNA quality control > NMD Nonsense-Mediated Decay > SMG1C protein kinase complex (4); Protein biosynthesis > mRNA quality control > NMD Nonsense-Mediated Decay > effector protein (UPF1) (2); Protein biosynthesis > mRNA quality control > NMD Nonsense-Mediated Decay > co-effector protein (UPF2) (1); Protein biosynthesis > mRNA quality control > NMD Nonsense-Mediated Decay > co-effector protein (UPF3) (2); Protein biosynthesis > mRNA quality control > NMD Nonsense-Mediated Decay > effector protein (SMG7) (2)

Protein biosynthesis > mRNA quality control > NMD Nonsense-Mediated Decay > eRF1-eRF3 aberrant mRNA detection complex (3):
- evm.TU.AsparagusV1_03.1455.V1.1
- evm.TU.AsparagusV1_05.97.V1.1
- evm.TU.AsparagusV1_06.456.V1.1

Protein biosynthesis > mRNA quality control > NMD Nonsense-Mediated Decay > SMG1C protein kinase complex (4):
- evm.TU.AsparagusV1_01.667.V1.1
- evm.TU.AsparagusV1_06.99.V1.1
- evm.TU.AsparagusV1_08.120.V1.1
- evm.TU.AsparagusV1_10.586.V1.1

Protein biosynthesis > mRNA quality control > NMD Nonsense-Mediated Decay > effector protein (UPF1) (2):
evm.TU.AsparagusV1_10.319.V1.1, evm.TU.AsparagusV1_08.181.V1.1

Protein biosynthesis > mRNA quality control > NMD Nonsense-Mediated Decay > co-effector protein (UPF2) (1):
evm.TU.AsparagusV1_06.340.V1.1

Protein biosynthesis > mRNA quality control > NMD Nonsense-Mediated Decay > co-effector protein (UPF3) (2):
evm.TU.AsparagusV1_Unassigned.497.V1.1, evm.TU.AsparagusV1_Unassigned.501.V1.1

Protein biosynthesis > mRNA quality control > NMD Nonsense-Mediated Decay > effector protein (SMG7) (2):
- evm.TU.AsparagusV1_01.126.V1.1
- evm.TU.AsparagusV1_05.3287.V1.1
